Glycolate biosynthesis in Pseudohoeflea suaedae

Class: Organic acid metabolism. Proteins placed by automatic annotation (unreviewed entries).

Sub-pathway: glycolate from 2-phosphoglycolate
Step 1 of 1: phosphoglycolate phosphatase (EC 3.1.3.18). Genes: gph (E2A64_11710, A0A4R5PJV0), E2A64_11980 (A0A4R5PJZ3)
  2-phosphoglycolate + H2O = glycolate + phosphate [RHEA:14369]
